MapMan bin: Protein translocation > endoplasmic reticulum > GET post-translational insertion system > component GET1
Species: Physcomitrium patens
Database: MapMan bin assignment (PLAZA 5.0)
Identifier: 23.3.2.2
Parent bin: Protein translocation > endoplasmic reticulum > GET post-translational insertion system

Genes assigned to this bin (1):
- LOC112285166 (protein GET1)
